Carbohydrates and related molecules in Marinobacter persicus IBRC M 10445
Subsystem of EMBL GEMs Marinobacter persicus IBRC M 10445, a genome-scale metabolic model of Marinobacter persicus IBRC M 10445. It holds 4 reactions and 2 genes.
The model file names no subsystems; reactions are grouped by the subsystem or pathway that their identifiers have in BiGG, VMH, KEGG or MetaCyc, so a group may be only a fragment of its pathway.

reaction | equation | compartment | EC | gene rule | PMID
Aldehyde dehydrogenase  aminoacetaldehyde  NAD | H2O + NAD+ + Aminoacetaldehyde -> Glycine + H+ + NADH | cytosol | - | - | -
Glyoxalate carboligase | 2 Glyoxylate + H+ -> CO2 + 2 Hydroxy 3 oxopropanoate | cytosol | 4.1.1.47 | - | -
2 hydroxy 3 oxopropionate reductase  NAD | (R)-Glycerate + NAD+ <-> H+ + NADH + 2 Hydroxy 3 oxopropanoate | cytosol | 1.1.1, 1.1.1.60 | WP_091705640.1 | -
Tartrate decarboxylase | H+ + L-tartrate -> CO2 + (R)-Glycerate | cytosol | 4.1.1.73 | WP_091703876.1 | -